# Tyrosine metabolism - Enterococcus innesii
KEGG pathway eie00350
Organism: Enterococcus innesii (Prokaryotes > Bacteria > Bacilli > Enterococcus)
Derived from the reference map by orthology, which does not show that the pathway is active here.
Class: Metabolism > Amino acid metabolism

[Reactions]
  L-Tyrosine <=> 3-(4-Hydroxyphenyl)pyruvate. L-Tyrosine + 2-Oxoglutarate <=> 3-(4-Hydroxyphenyl)pyruvate + L-Glutamate (R00734, EC 2.6.1.9). Catalysed by histidinol-phosphate aminotransferase: hisC (ENLAB_25340).
  Succinate semialdehyde => Succinate. Succinate semialdehyde + NAD+ + H2O <=> Succinate + NADH + H+ (R00713, EC 1.2.1.16). Catalysed by succinate-semialdehyde dehydrogenase / glutarate-semialdehyde dehydrogenase: aldA (ENLAB_00450).
  Succinate semialdehyde => Succinate. Succinate semialdehyde + NADP+ + H2O <=> Succinate + NADPH + H+ (R00714, EC 1.2.1.16, 1.2.1.79). Catalysed by succinate-semialdehyde dehydrogenase / glutarate-semialdehyde dehydrogenase: aldA.
  3,4-Dihydroxyphenylethyleneglycol <=> 3,4-Dihydroxymandelaldehyde. 3,4-Dihydroxyphenylethyleneglycol + NAD+ <=> 3,4-Dihydroxymandelaldehyde + NADH + H+ (R04880, EC 1.1.1.1). Catalysed by S-(hydroxymethyl)glutathione dehydrogenase / alcohol dehydrogenase: ENLAB_07320; acetaldehyde dehydrogenase / alcohol dehydrogenase: adhE (ENLAB_23200); alcohol dehydrogenase, propanol-preferring: adhP (ENLAB_27160).
